Organism: Latilactobacillus fuchuensis. Proteins placed by automatic annotation (unreviewed entries).

Sub-pathway: 7,8-dihydroneopterin triphosphate from GTP
Step 1 of 1: GTP cyclohydrolase I (EC 3.5.4.16). Genes: folE (LFUMFP_220045, A0A2N9DV02)
  GTP + H2O = 7,8-dihydroneopterin 3'-triphosphate + formate + H(+) [RHEA:17473]

Pathway: 7,8-dihydroneopterin triphosphate biosynthesis (cofactor biosynthesis) in Latilactobacillus fuchuensis.
